Target: Fubp1
Organism: Mus musculus (translated from human by orthology)
Identifier: Q3TUE1

Regulation collected from pathway and interaction resources:
1. Puf60 (Poly(U)-binding-splicing factor PUF60) inhibits Fubp1 [DIP, ELM, HINT, HPRD, HuRI, LMPID, SPIKE; PMID 20711187, 29997244, 10882074, 11239393, 20420426]
2. Atr acts on Fubp1 [SPIKE; PMID 17478428]
3. Signalling regulators without a cited paper, each activates Fubp1: Map3k7 [PhosphoNetworks, Wang]
4. Signalling regulators without a cited paper, each acts on Fubp1: Src [HPRD, PhosphoSite, iPTMnet, phosphoELM]
5. Ar (Androgen receptor) regulates transcription of Fubp1 [HTRIdb; PMID 20610535]
6. E2f4 (Transcription factor E2F4) regulates transcription of Fubp1 [HTRIdb; PMID 17531812]
7. Stat5a (Signal transducer and activator of transcription 5A) induces transcription of Fubp1 [TFactS; PMID 16293640]
8. Stat5b (Signal transducer and activator of transcription 5B) induces transcription of Fubp1 [TFactS; PMID 16293640]
9. Tal1 (T-cell acute lymphocytic leukemia protein 1 homolog) induces transcription of Fubp1 [SIGNOR; PMID 30653565]
10. Binding partners, no direction known: Aimp2 [HINT, HPRD, IntAct, Lit-BM-17; PMID 12819782, 21285945, 21988832]; Chd3 [HPRD, SPIKE; PMID 16169070]; Crmp1 [HPRD, SPIKE; PMID 16169070]; Immt [HPRD, SPIKE; PMID 11239393, 16713569]; Smn1 [HINT, HPRD, Lit-BM-17; PMID 10734235, 19928837]; Tle1 [HPRD, SPIKE; PMID 16169070]; Vim [HPRD, SPIKE; PMID 16169070]